EMBL GEMs Myxococcus fulvus HW 1: Citric Acid Cycle
Organism: Myxococcus fulvus HW 1
11 reactions and 15 genes.
The model file names no subsystems; reactions are grouped by the subsystem or pathway that their identifiers have in BiGG, VMH, KEGG or MetaCyc, so a group may be only a fragment of its pathway.

reaction | equation | compartment | EC | gene rule | PMID
Oxoglutarate dehydrogenase (dihydrolipoamide S-succinyltransferase) | CoA + S Succinyldihydrolipoamide → Succinyl-CoA + Dihydrolipoamide | cytosol | 2.3.1.61 | WP_013940823.1 or WP_082207146.1 | -
Succinyl-CoA synthetase (ADP-forming) | ATP + CoA + Succinate ⇌ ADP + Phosphate + Succinyl-CoA | cytosol | 6.2.1.5 | WP_013940140.1 and WP_013940141.1 | -
Fumarase | Fumarate + H2O ⇌ L-Malate | cytosol | 4.2.1.2 | WP_013937930.1 or WP_013939737.1 | -
Malate dehydrogenase | L-Malate + NAD+ ⇌ H+ + NADH + Oxaloacetate | cytosol | 1.1.1.37 | WP_013940137.1 | -
Citrate synthase | Acetyl-CoA + H2O + Oxaloacetate → Citrate + CoA + H+ | cytosol | 2.3.3.3 | WP_013940115.1 or WP_043709523.1 | -
Aconitase | Citrate ⇌ Isocitrate | cytosol | 4.2.1.3 | WP_013935494.1 | -
Aconitase (half-reaction B, Isocitrate hydro-lyase) | Cis-Aconitate + H2O ⇌ Isocitrate | cytosol | 4.2.1.3 | WP_013935494.1 | -
Isocitrate dehydrogenase (NADP) | Isocitrate + NADP+ ⇌ 2-Oxoglutarate + CO2 + NADPH | cytosol | 1.1.1.42 | WP_013940136.1 | -
2 oxoglutarate decarboxylase | 2-Oxoglutarate + H+ → CO2 + Succinic semialdehyde | cytosol | 4.1.1.71 | WP_013940124.1 | -
Aconitase (half-reaction A, Citrate hydro-lyase) | Citrate ⇌ Cis-Aconitate + H2O | cytosol | 4.2.1.3 | WP_013935494.1 | -
Succinate dehydrogenase | FADH2 + Fumarate → FAD + Succinate | cytosol | 1.3.5.1 | WP_013935751.1 and WP_013940139.1 and WP_043713285.1 | -

Genes: WP_013935494.1, WP_013940823.1, WP_082207146.1, WP_013940115.1, WP_043709523.1, WP_013937930.1, WP_013939737.1, WP_013940136.1, WP_013940137.1, WP_013940124.1, WP_013935751.1, WP_013940139.1, WP_043713285.1, WP_013940140.1, WP_013940141.1